Organism: Kluyvera georgiana ATCC 51603. Proteins placed by automatic annotation (unreviewed entries).

Sub-pathway: GMP from XMP (L-Gln route)
Step 1 of 1: GMP synthase (glutamine-hydrolyzing) (EC 6.3.5.2). Genes: guaA (M989_01335, A0A1B7K4X5)
  XMP + L-glutamine + ATP + H2O = GMP + L-glutamate + AMP + diphosphate + 2 H(+) [RHEA:11680]

Pathway: GMP biosynthesis (purine metabolism) in Kluyvera georgiana ATCC 51603.
